L-rhamnose degradation in Paenibacillus phyllosphaerae

Class: Carbohydrate degradation. Proteins placed by automatic annotation (unreviewed entries).

Sub-pathway: glycerone phosphate from L-rhamnose
Step 1 of 3: L-rhamnose isomerase (EC 5.3.1.14). Genes: rhaA (FHS18_003188, A0A7W5AYH9)
  L-rhamnopyranose = L-rhamnulose [RHEA:23160]
Step 3 of 3: rhamnulose-1-phosphate aldolase (EC 4.1.2.19). Genes: rhaD (FHS18_005826, A0A7W5FQV9)
  L-rhamnulose 1-phosphate = (S)-lactaldehyde + dihydroxyacetone phosphate [RHEA:19689]
